Predicted complex CCDC97-PHF5A-SKIC8-TTC33
Organism: Homo sapiens
Complex Portal accession: CPX-21564

Components:
- TTC33 (Tetratricopeptide repeat protein 33, UniProt Q6PID6)
- PHF5A (PHD finger-like domain-containing protein 5A, UniProt Q7RTV0)
- CCDC97 (Coiled-coil domain-containing protein 97, UniProt Q96F63)
- SKIC8 (Superkiller complex protein 8, UniProt Q9GZS3)

hu.MAP: huMAP3_06456.1
Evidence: machine learning method evidence used in automatic assertion (ECO:0008004)